Tyrosine, Tryptophan, and Phenylalanine Metabolism in Aquaspirillum serpens DSM 68
Subsystem of EMBL GEMs Aquaspirillum serpens DSM 68, a genome-scale metabolic model of Aquaspirillum serpens DSM 68. It holds 20 reactions and 24 genes.
The model file names no subsystems; reactions are grouped by the subsystem or pathway that their identifiers have in BiGG, VMH, KEGG or MetaCyc, so a group may be only a fragment of its pathway.

reaction | equation | compartment | EC | gene rule | PMID
DDPA: 3-deoxy-D-arabino-heptulosonate 7-phosphate synthetase | D-Erythrose 4-phosphate + H2O + Phosphoenolpyruvate => 2-Dehydro-3-deoxy-D-arabino-heptonate 7-phosphate + Phosphate | cytosol | 2.5.1.54 | WP_022654513.1 or WP_040399682.1 | -
DHQS: 3-dehydroquinate synthase | 2-Dehydro-3-deoxy-D-arabino-heptonate 7-phosphate => 3-Dehydroquinate + Phosphate | cytosol | 4.2.3.4 | WP_022653297.1 | -
DHQTi: 3-dehydroquinate dehydratase, irreversible | 3-Dehydroquinate => 3-Dehydroshikimate + H2O | cytosol | 4.2.1.10 | WP_022652777.1 | -
SHK3Dr: Shikimate dehydrogenase | 3-Dehydroshikimate + H+ + NADPH <=> NADP+ + Shikimate | cytosol | 1.1.1.282 | WP_022652528.1 | -
SHKK: Shikimate kinase | ATP + Shikimate => ADP + H+ + Shikimate 5-phosphate | cytosol | 2.7.1.71 | WP_022653296.1 | -
PSCVT: 3-phosphoshikimate 1-carboxyvinyltransferase | Phosphoenolpyruvate + Shikimate 5-phosphate <=> 5-O-(1-Carboxyvinyl)-3-phosphoshikimate + Phosphate | cytosol | 2.5.1.19 | WP_022654659.1 or WP_027405076.1 | -
CHORS: Chorismate synthase | 5-O-(1-Carboxyvinyl)-3-phosphoshikimate => Chorismate + Phosphate | cytosol | 4.2.3.5 | WP_022653394.1 | -
ANS: Anthranilate synthase | Chorismate + L-Glutamine => Anthranilate + L-Glutamate + H+ + Pyruvate | cytosol | 4.1.3.27 | WP_022654743.1 or (WP_022652836.1 and WP_022654489.1) | -
ANPRT: Anthranilate phosphoribosyltransferase | Anthranilate + 5-Phospho-alpha-D-ribose 1-diphosphate => Diphosphate + N-(5-Phospho-D-ribosyl)anthranilate | cytosol | 2.4.2.18 | WP_022654488.1 | -
PRAIi: Phosphoribosylanthranilate isomerase (irreversible) | N-(5-Phospho-D-ribosyl)anthranilate => 1-(2-Carboxyphenylamino)-1-deoxy-D-ribulose 5-phosphate | cytosol | 5.3.1.24 | WP_027405129.1 | -
IGPS: Indole-3-glycerol-phosphate synthase | 1-(2-Carboxyphenylamino)-1-deoxy-D-ribulose 5-phosphate + H+ => C'-(3-Indolyl)-glycerol 3-phosphate + CO2 + H2O | cytosol | 4.1.1.48 | WP_022654366.1 | -
TRPS1: Tryptophan synthase (indoleglycerol phosphate) | C'-(3-Indolyl)-glycerol 3-phosphate + L-Serine => Glyceraldehyde 3-phosphate + H2O + L-Tryptophan | cytosol | 4.2.1.20 | (WP_022653077.1 and WP_022653078.1) or (WP_022653078.1 and WP_022654613.1) | -
TRPS3: Tryptophan synthase (indoleglycerol phosphate) | C'-(3-Indolyl)-glycerol 3-phosphate => Glyceraldehyde 3-phosphate + Indole | cytosol | 4.2.1.20 | WP_022653078.1 | -
TRPS2: Tryptophan synthase (indole) | Indole + L-Serine => H2O + L-Tryptophan | cytosol | 4.2.1.20 | WP_022653077.1 | -
PHETA1: Phenylalanine transaminase | 2-Oxoglutarate + L-Phenylalanine <=> L-Glutamate + Phenylpyruvate | cytosol | 2.6.1.9 | WP_022652564.1 or WP_022653167.1 or WP_022653931.1 or WP_022654076.1 or WP_022654511.1 | -
TYRTA: Tyrosine transaminase | 2-Oxoglutarate + L-Tyrosine <=> 3-(4-Hydroxyphenyl)pyruvate + L-Glutamate | cytosol | 2.6.1.1, 2.6.1.5, 2.6.1.57 | WP_022652564.1 or WP_022653167.1 or WP_022654076.1 or WP_022654511.1 | -
IOR2b: Indolepyruvate ferredoxin oxidoreductase (phenylpyvurate) | CoA + Phenylpyruvate + Ferredoxin (oxidized form 4:2) <=> CO2 + H+ + Phenylacetyl-CoA + Ferredoxin (reduced form 4:2) | cytosol | - | - | -
CHORM: Chorismate mutase | Chorismate => Prephenate | cytosol | 5.4.99.5 | WP_022654509.1 or WP_022654513.1 | -
PPND: Prephenate dehydrogenase | NAD+ + Prephenate => 3-(4-Hydroxyphenyl)pyruvate + CO2 + NADH | cytosol | 1.3.1.12 | WP_027405076.1 | -
PPNDH: Prephenate dehydratase | H+ + Prephenate => CO2 + H2O + Phenylpyruvate | cytosol | 4.2.1.91 | WP_022654509.1 | -